MapMan bin: Protein homeostasis > ubiquitin-proteasome system > ubiquitin-fold protein conjugation > RUB/NEDD8 conjugation (neddylation) > RUB ligase E3 activities
Species: Micromonas commoda
Database: MapMan bin assignment (PLAZA 5.0)
Identifier: 19.2.2.3.4
Parent bin: Protein homeostasis > ubiquitin-proteasome system > ubiquitin-fold protein conjugation > RUB/NEDD8 conjugation (neddylation)
Child terms with annotated genes: Protein homeostasis > ubiquitin-proteasome system > ubiquitin-fold protein conjugation > RUB/NEDD8 conjugation (neddylation) > RUB ligase E3 activities > RUB ligase E3 protein (RBX1) (1)

Protein homeostasis > ubiquitin-proteasome system > ubiquitin-fold protein conjugation > RUB/NEDD8 conjugation (neddylation) > RUB ligase E3 activities > RUB ligase E3 protein (RBX1) (1):
- MCO01G572
